DNA replication - Haemophilus aegyptius
KEGG pathway haeg03030
Organism: Haemophilus aegyptius (Prokaryotes > Bacteria > other Gammaproteobacteria > Haemophilus)
Derived from the reference map by orthology, which does not show that the pathway is active here.
Class: Genetic Information Processing > Replication and repair

[Genes]
* dnaQ (NCTC8502_01102): DNA polymerase III subunit epsilon [K02342; EC 2.7.7.7]
* dnaE_2 (NCTC8502_00317): DNA polymerase III subunit alpha [K02337; EC 2.7.7.7]
* dnaX (NCTC8502_01807): DNA polymerase III subunits gamma and tau [K02343; EC 2.7.7.7]
* holB (NCTC8502_00683): DNA polymerase III subunit delta' [K02341; EC 2.7.7.7]
* holA (NCTC8502_00078): DNA polymerase III subunit delta [K02340; EC 2.7.7.7]
* holD (NCTC8502_01943): DNA polymerase III subunit psi [K02344; EC 2.7.7.7]
* holC (NCTC8502_01624): DNA polymerase III subunit chi [K02339; EC 2.7.7.7]
* dnaN (NCTC8502_00002): DNA polymerase III subunit beta [K02338; EC 2.7.7.7]
* dnaB (NCTC8502_01423): replicative DNA helicase [K02314; EC 5.6.2.3]
* dnaG (NCTC8502_00607): DNA primase [K02316; EC 2.7.7.101]
* ssb_3 (NCTC8502_01440): ssDNA-binding protein [K03111]
* ssb_1 (NCTC8502_00774): ssDNA-binding protein [K03111]
* ssb_2 (NCTC8502_00976): dihydrodipicolinate synthase [K03111]
* rnhA (NCTC8502_01101): ribonuclease HI, degrades RNA of DNA-RNA hybrids [K03469; EC 3.1.26.4]
* rnhB (NCTC8502_01194): ribonuclease HII, degrades RNA of DNA-RNA hybrids [K03470; EC 3.1.26.4]
* polA (NCTC8502_00149): fused DNA polymerase I 5'->3' exonuclease/3'->5' polymerase/3'->5' exonuclease [K02335; EC 2.7.7.7]
* ligA (NCTC8502_01234): DNA ligase, nad(+)-dependent [K01972; EC 6.5.1.2]
